2-deoxy-D-ribose 1-phosphate degradation in Trichoderma gamsii

Class: Carbohydrate degradation. Proteins placed by automatic annotation (unreviewed entries).

Sub-pathway: D-glyceraldehyde 3-phosphate and acetaldehyde from 2-deoxy-alpha-D-ribose 1-phosphate
Step 2 of 2: deoxyribose-phosphate aldolase (EC 4.1.2.4). Genes: TGAM01_v211043 (A0A0W7VQS9), TGAM01_v206055 (A0A2P4ZL04)
  2-deoxy-D-ribose 5-phosphate = D-glyceraldehyde 3-phosphate + acetaldehyde [RHEA:12821]
